MapMan bin: Vesicle trafficking > Golgi-ER retrograde trafficking > Coat protein I (COPI) coatomer machinery > coat protein complex > subunit beta2
Species: Lactuca sativa
Database: MapMan bin assignment (PLAZA 5.0)
Identifier: 22.2.1.1.2
Parent bin: Vesicle trafficking > Golgi-ER retrograde trafficking > Coat protein I (COPI) coatomer machinery > coat protein complex

Genes assigned to this bin (5):
Lsat_1_v5_gn_1_34861, Lsat_1_v5_gn_4_103400, Lsat_1_v5_gn_5_130021, Lsat_1_v5_gn_8_94381, Lsat_1_v5_gn_9_73420
